Fatty acid biosynthesis in Sphingobium fluviale

Class: Lipid metabolism. Proteins placed by automatic annotation (unreviewed entries).

Member: enoyl-[acyl-carrier-protein] reductase (NADH) (EC 1.3.1.9). Genes: fabI (EQG66_08410, A0A4Q1KGQ1)
  a 2,3-saturated acyl-[ACP] + NAD(+) = a (2E)-enoyl-[ACP] + NADH + H(+) [RHEA:10240]
Member: beta-ketoacyl-[acyl-carrier-protein] synthase III (EC 2.3.1.180). Genes: fabH (EQG66_07310, A0A4Q1KHQ2)
  malonyl-[ACP] + acetyl-CoA + H(+) = 3-oxobutanoyl-[ACP] + CO2 + CoA [RHEA:12080]
Member: 3-oxoacyl-[acyl-carrier-protein] reductase (EC 1.1.1.100). Genes: fabG (EQG66_04610, A0A4Q1KKC0)
  a (3R)-hydroxyacyl-[ACP] + NADP(+) = a 3-oxoacyl-[ACP] + NADPH + H(+) [RHEA:17397]
Member: beta-ketoacyl-[acyl-carrier-protein] synthase I (EC 2.3.1.41); beta-ketoacyl-[acyl-carrier-protein] synthase II (EC 2.3.1.179). Genes: fabF (EQG66_04620, A0A4Q1KJM8)
  a fatty acyl-[ACP] + malonyl-[ACP] + H(+) = a 3-oxoacyl-[ACP] + holo-[ACP] + CO2 [RHEA:22836]
  (9Z)-hexadecenoyl-[ACP] + malonyl-[ACP] + H(+) = 3-oxo-(11Z)-octadecenoyl-[ACP] + holo-[ACP] + CO2 [RHEA:55040]
Other members. Genes: acpP (EQG66_04615, A0A4Q1KJ31), EQG66_03865 (A0A4Q1KKS1)
